Pathway: Homologous recombination - Streptomyces cyaneogriseus
KEGG pathway scw03440
Organism: Streptomyces cyaneogriseus (Prokaryotes > Bacteria > Actinomycetota > Streptomyces)
Derived from the reference map by orthology, which does not show that the pathway is active here.
Class: Genetic Information Processing > Replication and repair

Genes
- TU94_16630: single-stranded DNA-binding protein [K03111]
- TU94_11730: single-stranded DNA-binding protein [K03111]
- TU94_16485: recombinase RecF [K03629]
- TU94_10880: DNA recombination protein RecO [K03584]
- TU94_15465: recombinase RecR [K06187]
- TU94_24430: recombinase RecA [K03553]
- TU94_08600: DNA polymerase I [K02335; EC 2.7.7.7]
- TU94_06265: ATP-dependent DNA helicase RuvA [K03550]
- TU94_06260: ATP-dependent DNA helicase RuvB [K03551; EC 5.6.2.4]
- TU94_06270: Holliday junction resolvase [K01159; EC 3.1.21.10]
- TU94_23550: ATP-dependent DNA helicase RecG [K03655; EC 5.6.2.4]
- TU94_11920: helicase [K03581; EC 3.1.11.5]
- TU94_08900: DNA polymerase III subunit alpha [K02337; EC 2.7.7.7]
- TU94_16495: DNA polymerase III subunit beta [K02338; EC 2.7.7.7]
- TU94_17265: DNA polymerase III subunit gamma/tau [K02343; EC 2.7.7.7]
- TU94_11065: hypothetical protein [K02340; EC 2.7.7.7]
- TU94_15105: DNA polymerase III subunit delta' [K02341; EC 2.7.7.7]
- TU94_06335: DNA polymerase III subunit epsilon [K02342; EC 2.7.7.7]
- TU94_07735: DNA polymerase III subunit epsilon [K02342; EC 2.7.7.7]
- TU94_26080: DNA polymerase III subunit epsilon [K02342; EC 2.7.7.7]
- TU94_06055: primosome assembly protein PriA [K04066; EC 5.6.2.4]
